phosphatidylglycerol biosynthesis I (plastidic)

Organism: Brassica rapa FPsc
Source: Brapa_fpscCyc enzyme list, placed on PMN pathways by enzyme name (computationally predicted pathway/genome database)

Steps:
[CDP-diacylglycerol biosynthesis II]
1. glycerone phosphate + NAD(P)H + H+ => sn-glycerol 3-phosphate + NAD(P)+ (EC 1.1.1.94; GLYC3PDEHYDROGBIOSYN-RXN)
   no enzyme is linked to this step in the database
2. an acyl-[acyl-carrier protein] + sn-glycerol 3-phosphate => a 2-lysophosphatidate + a soluble [acyl-carrier protein] (EC 2.3.1.15; RXN-10462)
   enzyme: acyl-acp:sn-glycerol-3-phosphate 1-O-acyltransferase, encoded by Brara.J00035, Brara.D02328, Brara.I00118, Brara.I05638, Brara.H00582, Brara.E01731, Brara.E00709, Brara.C02835, Brara.K01852, Brara.A03408, Brara.E02936, Brara.A00307, Brara.E02888, Brara.J00449, Brara.J00102, Brara.J01416, Brara.J02607, Brara.I02607, Brara.I00253
3. a 2-lysophosphatidate + an acyl-[acyl-carrier protein] => a phosphatidate + a soluble [acyl-carrier protein] (EC 2.3.1.51; 1-ACYLGLYCEROL-3-P-ACYLTRANSFER-RXN)
   no enzyme is linked to this step in the database
4. CTP + a phosphatidate + H+ => a CDP-diacylglycerol + diphosphate (EC 2.7.7.41; CDPDIGLYSYN-RXN)
   enzyme: CTP:phosphatidate cytidyltransferase, encoded by Brara.I04093, Brara.I04183, Brara.F01737, Brara.D00149, Brara.I03707, Brara.I01454, Brara.K00589, Brara.A01253, Brara.A01664, Brara.C02284
5. a CDP-diacylglycerol + sn-glycerol 3-phosphate => CMP + a phosphatidylglycerophosphate + H+ (EC 2.7.8.5; PHOSPHAGLYPSYN-RXN)
   enzyme: phosphatidylglycerophosphate synthase, encoded by Brara.I03768, Brara.G00730, Brara.C02009, Brara.G01656, Brara.D00432
6. a phosphatidylglycerophosphate + H2O => a phosphatidylglycerol + phosphate (EC 3.1.3.27; PGPPHOSPHA-RXN)
   enzyme: phosphatidylglycerophosphatase, encoded by Brara.G01819

Genes (35): Brara.J00035, Brara.D02328, Brara.I00118, Brara.I05638, Brara.H00582, Brara.E01731, Brara.E00709, Brara.C02835, Brara.K01852, Brara.A03408, Brara.E02936, Brara.A00307, Brara.E02888, Brara.J00449, Brara.J00102, Brara.J01416, Brara.J02607, Brara.I02607, Brara.I00253, Brara.I04093, Brara.I04183, Brara.F01737, Brara.D00149, Brara.I03707, Brara.I01454, Brara.K00589, Brara.A01253, Brara.A01664, Brara.C02284, Brara.I03768, Brara.G00730, Brara.C02009, Brara.G01656, Brara.D00432, Brara.G01819

Identifier: PWY4FS-7
Pathway class: Phosphatidylglycerol Biosynthesis
Sub-pathways: CDP-diacylglycerol biosynthesis II
Evidence in the reference record: computational

Summary (from the reference record of this pathway):
This pathway occurs in the plastid. Plastid envelop and thylakoid membranes are predominated by glycolipids. Phosphatidylglycerol is the the only phospholipid found in chloroplast thylakoids, and is critical for the structural and functional integrity of the thylakoid membranes. In this pathway, phosphatidylglycerol is assembled de novo from the newly synthesized fatty acids (acyl-ACPs) within the plastid. It is also referred as the prokaryotic pathway. In Arabidopsis, this pathway accounts for about 85% of phosphatidylglycerol in the plastid.
